A KEGG organism pathway
Organism: Spongiibacter taiwanensis (Prokaryotes > Bacteria > other Gammaproteobacteria > Spongiibacter)
Projected from a reference pathway through KEGG orthologs, so not all of it need apply to this organism.
Only part of this genome's gene assignments is listed here.

Genes
  rpoA (NCG89_07460): DNA-directed RNA polymerase subunit alpha [K03040; EC 2.7.7.6]
  rpoB (NCG89_07620): DNA-directed RNA polymerase subunit beta [K03043; EC 2.7.7.6]
  rpoC (NCG89_07615): DNA-directed RNA polymerase subunit beta' [K03046; EC 2.7.7.6]
  rpoZ (NCG89_08840): DNA-directed RNA polymerase subunit omega [K03060; EC 2.7.7.6]

Name of this pathway: RNA polymerase - Spongiibacter taiwanensis
KEGG pathway staw03020
Class: Genetic Information Processing > Transcription
